A KEGG organism pathway
Organism: Cereibacter azotoformans (Prokaryotes > Bacteria > Alphaproteobacteria > Cereibacter)
Genes are placed on KEGG's reference pathway by orthology. The organism may not use every step.

Interactions and regulation (reference wiring, genes placed by orthology)
- Orthophosphate is linked to LV780_05170 [phoR] (relation type not given).
- LV780_05170 [phoR] activates phoB by phosphorylation.
- Potassium cation is linked to LV780_06445 [envZ] (relation type not given).
- LV780_06445 [envZ] activates LV780_14090 [ompR] by phosphorylation.
- L-Noradrenaline/L-Adrenaline activates LV780_17325 [qseC].
- LV780_17325 [qseC] activates LV780_17330 [qseB] by phosphorylation.
- LV780_17330 [qseB] induces expression of LV780_07550 [fliC], LV780_07335 [fliA] and motA/LV780_06285 [motA].
- Potassium cation activates LV780_17210 [kdpD].
- LV780_17210 [kdpD] activates LV780_17215 [kdpE] by phosphorylation.
- LV780_17215 [kdpE] induces expression of kdpA, kdpB and LV780_17205 [kdpC].
- LV780_02035 [glnD] activates LV780_00525 [glnB]/LV780_06140 [glnB].
- LV780_00525 [glnB]/LV780_06140 [glnB] activates LV780_06675 [glnL].
- LV780_06675 [glnL] activates LV780_06680 [glnG] by phosphorylation.
- LV780_06680 [glnG] induces expression of glnA group (glnA, LV780_03590 [glnA], LV780_03600 [glnA], LV780_07305 [glnA], LV780_12625 [glnA]).
- Nitrogen is linked to LV780_06675 [glnL] and LV780_06685 [ntrY] (relation type not given).
- LV780_06685 [ntrY] activates LV780_06690 [ntrX] by phosphorylation.
- LV780_06690 [ntrX] induces expression of nifA.
- Succinate/(S)-Malate/L-Aspartate is linked to LV780_01250 [dctB]/LV780_03300 [dctB] (relation type not given).
- LV780_01250 [dctB]/LV780_03300 [dctB] activates LV780_01255 [dctD] by phosphorylation.
- L-Noradrenaline/L-Adrenaline is linked to LV780_17325 [qseC] (relation type not given).
- Hydrogen is linked to the complex of LV780_18910 [hupU] + LV780_18915 [hupV] (relation type not given).
- The complex of LV780_18910 [hupU] + LV780_18915 [hupV] activates LV780_18905 [hupT].
- LV780_18905 [hupT] inhibits LV780_18985 [hupR] by phosphorylation.
- LV780_18985 [hupR] induces expression of LV780_18925 [hyaA], LV780_18930 [hyaB] and cybH.
- LV780_11770 [chvG] activates LV780_11775 [chvI] by phosphorylation.
- The complex of LV780_01130 [cheA] group (LV780_01130 [cheA], LV780_07410 [cheA], LV780_07445 [cheA], LV780_07955 [cheA]) + LV780_01155 [mcp] group (LV780_01155 [mcp], LV780_04580 [mcp], LV780_07420 [mcp], LV780_07925 [mcp], LV780_07935 [mcp], LV780_15250 [mcp], LV780_16220 [mcp], LV780_17320 [mcp], LV780_19305 [mcp], LV780_20735 [mcp], LV780_21040 [mcp], LV780_21090 [mcp], LV780_21260 [mcp]) + LV780_01135 [cheW] group (LV780_01135 [cheW], LV780_01140 [cheW], LV780_07430 [cheW], LV780_07960 [cheW]) activates LV780_01125 [cheY] group (LV780_01125 [cheY], LV780_07920 [cheY], LV780_07950 [cheY], LV780_07970 [cheY], LV780_19310 [cheY]) and LV780_01150 [cheB] group (LV780_01150 [cheB], LV780_07435 [cheB], LV780_07415 [cheB], LV780_10240 [cheBR], LV780_18140 [cheBR]) by phosphorylation.
- LV780_01150 [cheB] group inhibits LV780_01155 [mcp] group by demethylation.
- LV780_01145 [cheR] group (LV780_01145 [cheR], LV780_07440 [cheR], LV780_07965 [cheR], LV780_10240 [cheBR], LV780_18140 [cheBR]) activates LV780_01155 [mcp] group by methylation.
- LV780_10810 [cckA] activates LV780_16970 [chpT] by phosphorylation.
- LV780_16970 [chpT] activates LV780_08405 [ctrA] by phosphorylation.
- LV780_10615 [pleD] is linked to 3',5'-Cyclic diGMP (relation type not given).
- Succinate/Fumarate is linked to LV780_01030 [dctS] (relation type not given).
- LV780_01030 [dctS] activates LV780_01035 [dctR] by phosphorylation.
- LV780_01035 [dctR] induces expression of LV780_01025 [dctP], LV780_01020 [dctQ] and LV780_01015 [dctM]/LV780_17915 [dctM].
- LV780_13080 [regB] activates prrA by phosphorylation.
- prrA induces expression of LV780_04250 [pucB] group (LV780_04250 [pucB], LV780_12680 [pucB], LV780_04245 [pucA], LV780_12675 [pucA]), pufX group (pufX, pufM, pufL, LV780_09050 [pufA], LV780_09055 [pufB]), puhA, LV780_02330 [CYC]/LV780_04335 [CYC]/LV780_08625 [CYC], nifA, petA, petB, petC, ccoN, ccoO, LV780_02385 [ccoQ], ccoP, LV780_16380 [cydA] and cydB.
- flgM inhibits LV780_07335 [fliA].

Genes
- LV780_05170: ATP-binding protein [K07636; EC 2.7.13.3]
- phoB (LV780_08515): phosphate regulon transcriptional regulator PhoB [K07657]
- LV780_08490: substrate-binding domain-containing protein [K02040]
- LV780_14220: phosphate ABC transporter substrate-binding/OmpA family protein [K02040]
- LV780_06445: ATP-binding protein [K07638; EC 2.7.13.3]
- LV780_14090: response regulator [K07659]
- LV780_03700: DegQ family serine endoprotease [K04771; EC 3.4.21.107]
- LV780_15815: DegQ family serine endoprotease [K04771; EC 3.4.21.107]
- LV780_17325: sensor histidine kinase N-terminal domain-containing protein [K07645; EC 2.7.13.3]
- LV780_17330: response regulator transcription factor [K07666]
- LV780_07550: flagellar filament protein [K02406]
- LV780_07335: FliA/WhiG family RNA polymerase sigma factor [K02405]
- LV780_06285: MotA/TolQ/ExbB proton channel family protein [K02556]
- motA (LV780_14295): flagellar motor stator protein MotA [K02556]
- LV780_17210: sensor histidine kinase KdpD [K07646; EC 2.7.13.3]
- LV780_17215: response regulator transcription factor [K07667]
- kdpA (LV780_17200): potassium-transporting ATPase subunit KdpA [K01546]
- kdpB (LV780_17195): potassium-transporting ATPase subunit KdpB [K01547; EC 7.2.2.6]
- LV780_17205: potassium-transporting ATPase subunit C [K01548]
- LV780_16935: COX15/CtaA family protein [K02259; EC 1.17.99.9]
- dnaA (LV780_00005): chromosomal replication initiator protein DnaA [K02313]
- LV780_11770: sensor histidine kinase [K14980; EC 2.7.13.3]
- LV780_11775: response regulator transcription factor [K14981]
- LV780_15690: CoA ester lyase [K01644; EC 4.1.3.34]
- LV780_07755: LuxR family transcriptional regulator [K07782]
- LV780_11485: autoinducer binding domain-containing protein [K07782]
- LV780_20495: LuxR family transcriptional regulator [K07782]
- cpaB (LV780_01350): Flp pilus assembly protein CpaB [K02279]
- LV780_01335: type II and III secretion system protein family protein [K02280]
- LV780_01325: AAA family ATPase [K02282]
- LV780_01320: CpaF family protein [K02283; EC 7.4.2.8]
- LV780_01315: type II secretion system F family protein [K12510]
- LV780_01310: type II secretion system F family protein [K12511]
- LV780_02035: [protein-PII] uridylyltransferase [K00990; EC 2.7.7.59]
- LV780_00525: P-II family nitrogen regulator [K04751]
- LV780_06140: P-II family nitrogen regulator [K04751]
- LV780_06675: ATP-binding protein [K07708; EC 2.7.13.3]
- LV780_06680: sigma-54 dependent transcriptional regulator [K07712]
- LV780_03590: glutamine synthetase family protein [K01915; EC 6.3.1.2]
- LV780_03600: glutamine synthetase family protein [K01915; EC 6.3.1.2]
- glnA (LV780_06135): type I glutamate--ammonia ligase [K01915; EC 6.3.1.2]
- LV780_07305: glutamine synthetase family protein [K01915; EC 6.3.1.2]
- LV780_12625: glutamine synthetase family protein [K01915; EC 6.3.1.2]
- LV780_06685: PAS domain-containing sensor histidine kinase [K13598; EC 2.7.13.3]
- LV780_06690: sigma-54 dependent transcriptional regulator [K13599]
- nifA (LV780_05840): nif-specific transcriptional activator NifA [K02584]
- LV780_00055: acetyl-CoA C-acyltransferase family protein [K00626; EC 2.3.1.9]
- LV780_10395: acetyl-CoA C-acetyltransferase [K00626; EC 2.3.1.9]
- LV780_11270: acetyl-CoA C-acetyltransferase [K00626; EC 2.3.1.9]
- LV780_15970: acetyl-CoA C-acyltransferase [K00626; EC 2.3.1.9]
- LV780_01250: ATP-binding protein [K10125; EC 2.7.13.3]
- LV780_03300: ATP-binding protein [K10125; EC 2.7.13.3]
- LV780_01255: sigma-54 dependent transcriptional regulator [K10126]
- rpoN (LV780_05945): RNA polymerase factor sigma-54 [K03092]
- rpoN (LV780_07545): RNA polymerase factor sigma-54 [K03092]
- rpoN (LV780_17470): RNA polymerase factor sigma-54 [K03092]
- LV780_18910: HupU protein [K23548; EC 1.12.99.6]
- LV780_18915: nickel-dependent hydrogenase large subunit [K23549; EC 1.12.99.6]
- LV780_18905: ATP-binding protein [K19661; EC 2.7.13.3]
- LV780_18985: sigma-54 dependent transcriptional regulator [K19641]
- LV780_18925: hydrogenase small subunit [K06282; EC 1.12.99.6]
- LV780_18930: nickel-dependent hydrogenase large subunit [K06281; EC 1.12.99.6]
- cybH (LV780_18940): Ni/Fe-hydrogenase, b-type cytochrome subunit [K03620]
- LV780_01145: protein-glutamate O-methyltransferase [K00575; EC 2.1.1.80]
- LV780_07440: protein-glutamate O-methyltransferase CheR [K00575; EC 2.1.1.80]
- LV780_07965: protein-glutamate O-methyltransferase [K00575; EC 2.1.1.80]
- LV780_10240: PAS domain-containing protein [K13924; EC 2.1.1.80, 3.1.1.61]
- LV780_18140: PAS domain-containing protein [K13924; EC 2.1.1.80, 3.1.1.61]
- LV780_01155: transducer, TlpC [K03406]
- LV780_04580: methyl-accepting chemotaxis protein [K03406]
- LV780_07420: methyl-accepting chemotaxis protein [K03406]
- LV780_07925: methyl-accepting chemotaxis protein [K03406]
- LV780_07935: methyl-accepting chemotaxis protein [K03406]
- LV780_15250: methyl-accepting chemotaxis protein [K03406]
- LV780_16220: methyl-accepting chemotaxis protein [K03406]
- LV780_17320: methyl-accepting chemotaxis protein [K03406]
- LV780_19305: methyl-accepting chemotaxis protein [K03406]
- LV780_20735: methyl-accepting chemotaxis protein [K03406]
- LV780_21040: methyl-accepting chemotaxis protein [K03406]
- LV780_21090: methyl-accepting chemotaxis protein [K03406]
- LV780_21260: methyl-accepting chemotaxis protein [K03406]
- LV780_01135: chemotaxis protein CheW [K03408]
- LV780_01140: chemotaxis protein CheW [K03408]
- LV780_07430: chemotaxis protein CheW [K03408]
- LV780_07960: chemotaxis protein CheW [K03408]
- LV780_01130: chemotaxis protein CheA [K03407; EC 2.7.13.3]
- LV780_07410: Hpt domain-containing protein [K03407; EC 2.7.13.3]
- LV780_07445: chemotaxis protein CheW [K03407; EC 2.7.13.3]
- LV780_07955: chemotaxis protein CheA [K03407; EC 2.7.13.3]
- LV780_01125: response regulator [K03413]
- LV780_07920: response regulator [K03413]
- LV780_07950: response regulator [K03413]
- LV780_07970: response regulator [K03413]
- LV780_19310: response regulator [K03413]
- LV780_01150: chemotaxis response regulator protein-glutamate methylesterase [K03412; EC 3.1.1.61, 3.5.1.44]
- LV780_07435: chemotaxis response regulator protein-glutamate methylesterase [K03412; EC 3.1.1.61, 3.5.1.44]
- LV780_07415: response regulator [K03412; EC 3.1.1.61, 3.5.1.44]
- LV780_10615: diguanylate cyclase [K02488; EC 2.7.7.65]
- LV780_10810: ATP-binding protein [K13587; EC 2.7.13.3]
- LV780_16970: histidine phosphotransferase family protein [K13588]
- LV780_08405: response regulator transcription factor [K13584]
- LV780_01030: PAS domain S-box protein [K11711; EC 2.7.13.3]
- LV780_01035: response regulator [K11712]
- LV780_01025: TRAP transporter substrate-binding protein [K11688]
- LV780_01020: TRAP transporter small permease [K11689]
- LV780_01015: TRAP transporter large permease subunit [K11690]
- LV780_17915: TRAP transporter large permease [K11690]
- LV780_07560: sigma-54-dependent Fis family transcriptional regulator [K10941]
- LV780_15610: Crp/Fnr family transcriptional regulator [K10914]
- LV780_13080: ActS/PrrB/RegB family redox-sensitive histidine kinase [K15011; EC 2.7.13.3]
- prrA (LV780_13070): global response regulator transcription factor PrrA [K15012]
- LV780_04245: light-harvesting protein [K08930]
- LV780_12675: light-harvesting protein [K08930]
- LV780_04250: light-harvesting protein [K08939]
- LV780_12680: light-harvesting protein [K08939]
- pufX (LV780_09035): RC-LH1 core complex protein PufX [K13994]
- pufM (LV780_09040): photosynthetic reaction center subunit M [K08929]
- pufL (LV780_09045): photosynthetic reaction center subunit L [K08928]
- LV780_09050: light-harvesting protein [K08926]
- LV780_09055: light-harvesting protein [K08927]
- puhA (LV780_04365): photosynthetic reaction center subunit H [K13991]
- petA (LV780_14015): ubiquinol-cytochrome c reductase iron-sulfur subunit [K00411; EC 7.1.1.8]
- petB (LV780_14020): cytochrome b [K00412]
- petC (LV780_14025): cytochrome c1 [K00413]
- LV780_02330: cytochrome c family protein [K08738]
- LV780_04335: c-type cytochrome [K08738]
- LV780_08625: cytochrome c family protein [K08738]
- ccoN (LV780_02375): cytochrome-c oxidase, cbb3-type subunit I [K00404; EC 7.1.1.9]
- ccoO (LV780_02380): cytochrome-c oxidase, cbb3-type subunit II [K00405]
- LV780_02385: CcoQ/FixQ family Cbb3-type cytochrome c oxidase assembly chaperone [K00407]
- ccoP (LV780_02390): cytochrome-c oxidase, cbb3-type subunit III [K00406]
- LV780_16380: cytochrome ubiquinol oxidase subunit I [K00425; EC 7.1.1.7]
- cydB (LV780_16385): cytochrome d ubiquinol oxidase subunit II [K00426; EC 7.1.1.7]
- LV780_09015: TolC family outer membrane protein [K12340]
- LV780_01870: polysaccharide biosynthesis/export family protein [K01991]
- LV780_20030: polysaccharide biosynthesis/export family protein [K01991]
- LV780_15340: low molecular weight phosphotyrosine protein phosphatase [K25307; EC 3.1.3.48]
- LV780_20035: low molecular weight phosphotyrosine protein phosphatase [K25307; EC 3.1.3.48]
- LV780_20040: polysaccharide biosynthesis tyrosine autokinase [K16692; EC 2.7.10.3]
- LV780_06080: beta-mannosidase [K01179; EC 3.2.1.4]
- flgM (LV780_07365): flagellar biosynthesis anti-sigma factor FlgM [K02398]

This pathway is Two-component system - Cereibacter azotoformans.
KEGG pathway cazt02020
Class: Environmental Information Processing > Signal transduction

Two-component signal transduction systems enable bacteria to sense, respond, and adapt to changes in their environment or in their intracellular state. Each two-component system consists of a sensor protein-histidine kinase (HK) and a response regulator (RR). In the prototypical two-component pathway, the sensor HK phosphorylates its own conserved His residue in response to a signal(s) in the environment. Subsequently, the phosphoryl group of HK is transferred onto a specific Asp residue on the RR. The activated RR can then effect changes in cellular physiology, often by regulating gene expression. Two-component pathways thus often enable cells to sense and respond to stimuli by inducing changes in transcription.
